EMBL GEMs Caryophanon tenue DSM 14152: Aromatic Compounds Degradation, B Ketoadipate pathway
Organism: Caryophanon tenue DSM 14152
5 reactions and 2 genes.
The model file names no subsystems; reactions are grouped by the subsystem or pathway that their identifiers have in BiGG, VMH, KEGG or MetaCyc, so a group may be only a fragment of its pathway.

1. Catechol 1,2-dioxygenase;, EC 1.13.11.1
   O2 + Catechol → 2 H+ + Cis,cis-Muconate  (cytosol)

2. Muconate cycloisomerase, EC 5.5.1.1
   H+ + Cis,cis-Muconate ⇌ Mucolactone  (cytosol)
   Genes: WP_066547058.1

3. Mucolactone isomerase, EC 5.3.3.4
   Mucolactone ⇌ 5-Oxo-4,5-dihydrofuran-2-acetate  (cytosol)

4. 3-oxoadipate enol-lactone hydrolase, EC 3.1.1.24
   H2O + 5-Oxo-4,5-dihydrofuran-2-acetate → H+ + 3-Oxoadipate  (cytosol)
   Genes: WP_066545175.1

5. 3-oxoadipate CoA-transferase, EC 2.8.3.6
   Succinyl-CoA + 3-Oxoadipate → 3-Oxoadipyl-CoA + Succinate  (cytosol)

Genes: WP_066547058.1, WP_066545175.1